L-threonine biosynthesis in Streptomyces zinciresistens K42

Class: Amino-acid biosynthesis. Proteins placed by automatic annotation (unreviewed entries).

Sub-pathway: L-threonine from L-aspartate
Step 1 of 5: aspartate kinase (EC 2.7.2.4). Genes: SZN_26566 (G2GIH3)
  L-aspartate + ATP = 4-phospho-L-aspartate + ADP [RHEA:23776]
Step 2 of 5: aspartate-semialdehyde dehydrogenase (EC 1.2.1.11). Genes: asd (SZN_26561, G2GIH2), asd (SZN_30097, G2GKH6)
  L-aspartate 4-semialdehyde + phosphate + NADP(+) = 4-phospho-L-aspartate + NADPH + H(+) [RHEA:24284]
Step 3 of 5: homoserine dehydrogenase (EC 1.1.1.3). Genes: SZN_26209 (G2GIA2)
  L-homoserine + NAD(+) = L-aspartate 4-semialdehyde + NADH + H(+) [RHEA:15757]
  L-homoserine + NADP(+) = L-aspartate 4-semialdehyde + NADPH + H(+) [RHEA:15761]
Step 4 of 5: homoserine kinase (EC 2.7.1.39). Genes: thrB (SZN_26199, G2GIA0)
  L-homoserine + ATP = O-phospho-L-homoserine + ADP + H(+) [RHEA:13985]
Step 5 of 5: threonine synthase (EC 4.2.3.1). Genes: SZN_26204 (G2GIA1)
  O-phospho-L-homoserine + H2O = L-threonine + phosphate [RHEA:10840]
